Glycine cleavage in Actinopolyspora erythraea YIM 90600

Genome GCF_002263515.1 (Actinomycetota); 5 of 5 orthologous groups present.

- GcvP1, Glycine cleavage system protein P (pyridoxal-binding), N-terminal domain (COG0403; EC 1.4.4.2): CDG81_RS09195 (WP_043571714.1, 964 aa)
- GcvP2, Glycine cleavage system protein P (pyridoxal-binding), C-terminal domain (COG1003; EC 1.4.4.2): CDG81_RS09195 (WP_043571714.1, 964 aa)
- GcvT, Glycine cleavage system protein T (aminomethyltransferase) (COG0404; EC 2.1.2.10): CDG81_RS08195 (WP_043571962.1, 367 aa), CDG81_RS08440 (WP_043571892.1, 403 aa), CDG81_RS08445 (WP_223207951.1, 827 aa), CDG81_RS08465 (WP_223207950.1, 967 aa)
- GcvH, Glycine cleavage system protein H (lipoate-binding) (COG0509): CDG81_RS04770 (WP_043576869.1, 123 aa)
- Lpd, Dihydrolipoyl dehydrogenase (COG1249; EC 1.8.1.4): CDG81_RS00235 (WP_043569569.1, 458 aa), CDG81_RS03740 (WP_043575645.1, 467 aa), CDG81_RS06400 (WP_052428494.1, 487 aa), CDG81_RS07350 (WP_043572719.1, 465 aa), CDG81_RS08295 (WP_043571942.1, 486 aa), CDG81_RS16350 (WP_043575116.1, 456 aa)
